# C5-Branched dibasic acid metabolism - Bifidobacterium canis SY61
KEGG pathway bfca00660
Organism: Bifidobacterium canis SY61
The steps and any description are KEGG's general ones. This genome's genes are matched to them by orthology.
Only part of this genome's gene assignments is listed here.
Class: Metabolism > Carbohydrate metabolism

Reactions:
  Pyruvate => (S)-2-Acetolactate. (S)-2-Acetolactate + CO2 <=> 2 Pyruvate (R00226, EC 2.2.1.6). Catalysed by acetolactate synthase I/III small subunit: ilvN (BCSY61_06180).
  Itaconate <=> Itaconyl-CoA. ATP + Itaconate + CoA <=> ADP + Orthophosphate + Itaconyl-CoA (R02404, EC 6.2.1.5). Catalysed by succinyl-CoA synthetase alpha subunit: sucD (BCSY61_00790); succinyl-CoA synthetase beta subunit: sucC (BCSY61_00780).
